One subsystem of EMBL GEMs Salinicoccus halodurans H3B36, a genome-scale metabolic model of Salinicoccus halodurans H3B36: 22 reactions and 23 genes.
The model file names no subsystems; reactions are grouped by the subsystem or pathway that their identifiers have in BiGG, VMH, KEGG or MetaCyc, so a group may be only a fragment of its pathway.

- H2O + L-Prolinylglycine → Glycine + L-Proline in the cytosol. Aminopeptidase (pro-gly), encoded by WP_046789491.1.
- Flavin adenine dinucleotide oxidized + L-Proline → 1-Pyrroline-5-carboxylate + Flavin adenine dinucleotide reduced + H+ in the cytosol. Proline dehydrogenase (EC 1.5.99.8), encoded by WP_046790508.1.
- 1-Pyrroline-5-carboxylate + 2 H2O + Nicotinamide adenine dinucleotide → L-Glutamate + H+ + Nicotinamide adenine dinucleotide - reduced in the cytosol. 1-pyrroline-5-carboxylate dehydrogenase (EC 1.5.1.12), encoded by WP_046788961.1 or WP_046789503.1.
- ATP + L-Glutamate → ADP + L-Glutamate 5-phosphate in the cytosol. Glutamate 5-kinase (EC 2.7.2.11), encoded by WP_046790912.1.
- L-Glutamate 5-phosphate + H+ + Nicotinamide adenine dinucleotide phosphate - reduced → L-Glutamate 5-semialdehyde + Nicotinamide adenine dinucleotide phosphate + Phosphate in the cytosol. Glutamate-5-semialdehyde dehydrogenase (EC 1.2.1.41), encoded by WP_082103694.1.
- L-Glutamate 5-semialdehyde → 1-Pyrroline-5-carboxylate + H+ + H2O in the cytosol. L-glutamate 5-semialdehyde dehydratase (spontaneous), spontaneous (no gene).
- 1-Pyrroline-5-carboxylate + 2 H+ + Nicotinamide adenine dinucleotide phosphate - reduced → Nicotinamide adenine dinucleotide phosphate + L-Proline in the cytosol. Pyrroline-5-carboxylate reductase (EC 1.5.1.2), encoded by WP_046789099.1 or WP_046789265.1.
- 1-Pyrroline-5-carboxylate + 2 H+ + Nicotinamide adenine dinucleotide - reduced → Nicotinamide adenine dinucleotide + L-Proline in the cytosol. Pyrroline-5-carboxylate reductase(nadh) (EC 1.5.99.8), encoded by WP_046789099.1.
- 2 ATP + L-Glutamine + H2O + Bicarbonate → 2 ADP + Carbamoyl phosphate + L-Glutamate + 2 H+ + Phosphate in the cytosol. Carbamoyl-phosphate synthase (glutamine-hydrolysing) (EC 6.3.5.5), encoded by WP_046789909.1 and WP_046789910.1.
- Carbamoyl phosphate + Ornithine ⇌ L-Citrulline + H+ + Phosphate in the cytosol. Ornithine carbamoyltransferase (EC 2.1.3.3), encoded by WP_046789112.1.
- L-Aspartate + ATP + L-Citrulline → AMP + N(omega)-(L-Arginino)succinate + H+ + Diphosphate in the cytosol. Argininosuccinate synthase (EC 6.3.4.5), encoded by WP_046790196.1.
- N(omega)-(L-Arginino)succinate ⇌ L-Arginine + Fumarate in the cytosol. Argininosuccinate lyase (EC 4.3.2.1), encoded by WP_046790197.1.
- L-Arginine + H+ → Agmatine + CO2 in the cytosol. Arginine decarboxylase (EC 4.1.1.19), encoded by WP_046791345.1.
- Agmatine + H2O → Putrescine + Urea in the cytosol. Agmatinase (EC 3.5.3.11), encoded by WP_046789272.1 or WP_046790997.1.
- 2-Oxoglutarate + Putrescine → 4-Aminobutanal + L-Glutamate in the cytosol. Putrescine Transaminase (EC 2.6.1.82), no gene assigned.
- 4-Aminobutanal + H2O + Nicotinamide adenine dinucleotide → 4-Aminobutanoate + 2 H+ + Nicotinamide adenine dinucleotide - reduced in the cytosol. Aminobutyraldehyde dehydrogenase (EC 1.2.1.3), encoded by WP_046791144.1.
- 4-Aminobutanoate + 2-Oxoglutarate → L-Glutamate + Succinic semialdehyde in the cytosol. 4-aminobutyrate transaminase (EC 2.6.1.19), no gene assigned.
- H2O + Nicotinamide adenine dinucleotide + Succinic semialdehyde → 2 H+ + Nicotinamide adenine dinucleotide - reduced + Succinate in the cytosol. Succinate-semialdehyde dehydrogenase (NAD) (EC 1.2.1.24), encoded by WP_046789771.1 or WP_046790686.1.
- H2O + Nicotinamide adenine dinucleotide phosphate + Succinic semialdehyde → 2 H+ + Nicotinamide adenine dinucleotide phosphate - reduced + Succinate in the cytosol. Succinate-semialdehyde dehydrogenase (NADP) (EC 1.2.1.79), encoded by WP_046789071.1 or WP_046789771.1 or WP_046790511.1.
- Ornithine → Ammonium + L-Proline in the cytosol. Ornithine cyclodeaminase (EC 4.3.1.12), encoded by WP_046789759.1.
- H+ + Ornithine → CO2 + Putrescine in the cytosol. Ornithine Decarboxylase (EC 4.1.1.17), encoded by WP_046791345.1.
- 2-Oxoglutarate + Ornithine → L-Glutamate + L-Glutamate 5-semialdehyde in the cytosol. Ornithine transaminase (EC 2.6.1.13), encoded by WP_046789504.1.

Subsystem: Arginine and proline metabolism